Organism: Clunio marinus. Proteins placed by automatic annotation (unreviewed entries).

Member: molybdopterin synthase (EC 2.8.1.12). Genes: Mocs2 (CLUMA_CG019130, A0A1J1J3A6)
  2 [molybdopterin-synthase sulfur-carrier protein]-C-terminal-Gly-aminoethanethioate + cyclic pyranopterin phosphate + H2O = molybdopterin + 2 [molybdopterin-synthase sulfur-carrier protein]-C-terminal Gly-Gly + 2 H(+) [RHEA:26333]
Member: molybdopterin molybdotransferase (EC 2.10.1.1); molybdopterin adenylyltransferase (EC 2.7.7.75). Genes: putative Gephyrin (CLUMA_CG014218, A0A1J1ILR6)
  adenylyl-molybdopterin + molybdate = Mo-molybdopterin + AMP + H(+) [RHEA:35047]
  molybdopterin + ATP + H(+) = adenylyl-molybdopterin + diphosphate [RHEA:31331]
Member: cyclic pyranopterin monophosphate synthase (EC 4.6.1.17); GTP 3',8-cyclase (EC 4.1.99.22). Genes: CLUMA_CG009292 (A0A1J1I6M2)
  (8S)-3',8-cyclo-7,8-dihydroguanosine 5'-triphosphate = cyclic pyranopterin phosphate + diphosphate [RHEA:49580]
  GTP + AH2 + S-adenosyl-L-methionine = (8S)-3',8-cyclo-7,8-dihydroguanosine 5'-triphosphate + 5'-deoxyadenosine + L-methionine + A + H(+) [RHEA:49576]

Pathway: molybdopterin biosynthesis (cofactor biosynthesis) in Clunio marinus.
